MapMan bin: Protein homeostasis > protein quality control > smallHsp holdase chaperone activities > class-C-I protein
Species: Petunia axillaris
Database: MapMan bin assignment (PLAZA 5.0)
Identifier: 19.1.8.1
Parent bin: Protein homeostasis > protein quality control > smallHsp holdase chaperone activities

Genes assigned to this bin (9):
Peaxi162Scf00089g00843, Peaxi162Scf00241g00066, Peaxi162Scf00241g00628, Peaxi162Scf00481g00732, Peaxi162Scf00928g00026, Peaxi162Scf00928g10024, Peaxi162Scf00928g10025, Peaxi162Scf01010g00117, Peaxi162Scf38051g00002
